KBase model GCF_000026205.1: Inorganic Ion Transport and Metabolism
Organism: Candidatus Phytoplasma mali
5 reactions and 3 genes.
The model file names no subsystems; reactions are grouped by the subsystem or pathway that their identifiers have in BiGG, VMH, KEGG or MetaCyc, so a group may be only a fragment of its pathway.

reaction | equation | compartment | EC | gene rule | PMID
rxn05516_c0: Cadmium-translocating P-type ATPase | H2O [cytosol] + ATP [cytosol] + Cd2+ [cytosol] -> ADP [cytosol] + Phosphate [cytosol] + H+ [cytosol] + Cd2+ [extracellular space] | several | 3.6.3.3, 3.6.3.46, 3.A.3.-.- | ATP_RS01220 and ATP_RS01835 and ATP_RS01250 | -
rxn05195_c0: ATP phosphohydrolase (ferric-ion-transporting) | H2O [cytosol] + ATP [cytosol] + fe3 [extracellular space] -> ADP [cytosol] + Phosphate [cytosol] + H+ [cytosol] + fe3 [cytosol] | several | 3.6.3.30, 7.2.2.e | - | -
rxn10343_c0: Mercury (Hg+2) ABC transporter | H2O [cytosol] + ATP [cytosol] + Hg2+ [cytosol] -> ADP [cytosol] + Phosphate [cytosol] + H+ [cytosol] + Hg2+ [extracellular space] | several | - | ATP_RS01220 and ATP_RS01835 and ATP_RS01250 | -
rxn13918_c0: Zn2+-exporting ATPase | ADP [cytosol] + Phosphate [cytosol] + Zn2+ [extracellular space] + H+ [cytosol] -> H2O [cytosol] + ATP [cytosol] + Zn2+ [cytosol] | several | 3.6.3.5, 7.2.2.j | - | -
rxn08688_c0: Hydrogen sulfide oxidation | Sulfate + H+ -> 2 O2 + H2S | cytosol | - | - | -